S-adenosyl-L-methionine biosynthesis in Luteimonas deserti

Class: Amino-acid biosynthesis. Proteins placed by automatic annotation (unreviewed entries).

Sub-pathway: S-adenosyl-L-methionine from L-methionine
Step 1 of 1: methionine adenosyltransferase (EC 2.5.1.6). Genes: metK (H0E82_06805, A0A7Z0QPK4)
  L-methionine + ATP + H2O = S-adenosyl-L-methionine + phosphate + diphosphate [RHEA:21080]
